A KEGG organism pathway
Organism: Poecilia formosa (Amazon molly) (Eukaryotes > Animals > Fishes > other Teleostei)
Genes are placed on KEGG's reference pathway by orthology. The organism may not use every step.

Interactions and regulation (reference wiring, genes placed by orthology)
Key: -> activation, -| inhibition, => induced expression, =| repressed expression, --- binding, -+- dissociation, ..> indirect effect, -/- lost interaction, ... state change.
egfra/103156750 [EGFR] -> grb2b
sos1/sos2 --- grb2b
kras/103145420 [KRAS] --- grb2b
kras/103145420 [KRAS] -> braf
braf phosphorylates map2k1
map2k1 phosphorylates mapk1/mapk3
mapk1/mapk3 phosphorylates ets1
mapk1/mapk3 -| etv7/etv6

Genes
piwil2 (103141402): aubergine [K02156]
piwil1 (103148383): aubergine [K02156]
103133603: formin 2 [K02184]
fmn2b (103154335): formin 2 [K02184]
notch1b (103141969): neurogenic locus notch homolog protein 1-like [K02599]
notch1a (103151453): neurogenic locus notch homolog protein 1 [K02599]
cpeb1b (103135967): cytoplasmic polyadenylation element-binding protein 1 isoform X1 [K02602]
cpeb2 (103137144): cytoplasmic polyadenylation element-binding protein 2 isoform X1 [K02602]
cpeb4b (103138646): cytoplasmic polyadenylation element-binding protein 4 isoform X1 [K02602]
103144506: cytoplasmic polyadenylation element-binding protein 4 isoform X1 [K02602]
cpeb3 (103148265): cytoplasmic polyadenylation element-binding protein 3 isoform X1 [K02602]
ets1 (103145350): protein C-ets-1 isoform X2 [K02678]
sos1 (103131947): son of sevenless [K03099]
sos2 (103144731): son of sevenless [K03099]
etv7 (103149632): transcription factor ETV7-like isoform X1 [K03211]
etv6 (103152568): transcription factor ETV6 isoform X1 [K03211]
egfra (103135727): epidermal growth factor receptor [K04361; EC 2.7.10.1]
103156750: melanoma receptor tyrosine-protein kinase isoform X1 [K04361; EC 2.7.10.1]
grb2b (103143677): growth factor receptor-bound protein 2 [K04364]
braf (103130320): serine/threonine-protein kinase B-raf isoform X2 [K04365; EC 2.7.11.1]
map2k1 (103141267): dual specificity mitogen-activated protein kinase kinase 1 [K04368; EC 2.7.12.2]
mapk1 (103134874): mitogen-activated protein kinase 1 [K04371; EC 2.7.11.24]
mapk3 (103153338): mitogen-activated protein kinase 1-like [K04371; EC 2.7.11.24]
kras (103133675): GTPase KRas [K07827]
103145420: GTPase KRas [K07827]
notch2 (103142530): Notch 2 [K20994]
notch3 (103143724): Notch 3 [K20995]

Name of this pathway: Dorso-ventral axis formation - Poecilia formosa (Amazon molly)
KEGG pathway pfor04320
Class: Organismal Systems > Development and regeneration
